A KEGG organism pathway
Organism: Rhipicephalus microplus (southern cattle tick) (Eukaryotes > Animals > other Arthropods > Chelicerates)
Projected from a reference pathway through KEGG orthologs, so not all of it need apply to this organism.

Reaction sequence 1:
1) beta-D-Glucose 6-phosphate => D-Glucono-1,5-lactone 6-phosphate. beta-D-Glucose 6-phosphate + NADP+ <=> D-Glucono-1,5-lactone 6-phosphate + NADPH + H+ (R02736, EC 1.1.1.363, 1.1.1.49). Catalysed by glucose-6-phosphate 1-dehydrogenase: Zw (119174797). Alternatively: beta-D-Glucose 6-phosphate + NAD+ <=> D-Glucono-1,5-lactone 6-phosphate + NADH + H+ (R10907, EC 1.1.1.363). Catalysed by glucose-6-phosphate 1-dehydrogenase: Zw.
2) D-Glucono-1,5-lactone 6-phosphate => 6-Phospho-D-gluconate. D-Glucono-1,5-lactone 6-phosphate + H2O <=> 6-Phospho-D-gluconate (R02035, EC 3.1.1.31). Catalysed by 6-phosphogluconolactonase: Pgls (119177208).
3) 6-Phospho-D-gluconate => D-Ribulose 5-phosphate. 6-Phospho-D-gluconate + NADP+ <=> D-Ribulose 5-phosphate + CO2 + NADPH + H+ (R01528, EC 1.1.1.44). Catalysed by 6-phosphogluconate dehydrogenase: Pgd (119175604). Alternatively: 6-Phospho-D-gluconate + NAD+ <=> D-Ribulose 5-phosphate + CO2 + NADH + H+ (R10221, EC 1.1.1.343). Catalysed by 6-phosphogluconate dehydrogenase: Pgd.
4) D-Ribulose 5-phosphate <=> D-Xylulose 5-phosphate (R01529, EC 5.1.3.1). Catalysed by ribulose-phosphate 3-epimerase: Rpe (119172403).
5) From the product of step 3: D-Ribulose 5-phosphate <=> D-Ribose 5-phosphate. D-Ribose 5-phosphate <=> D-Ribulose 5-phosphate (R01056, EC 5.3.1.6). Catalysed by ribose 5-phosphate isomerase A: Rpi (119176203).
6) D-Ribose 5-phosphate + D-Xylulose 5-phosphate <=> Sedoheptulose 7-phosphate + D-Glyceraldehyde 3-phosphate. Sedoheptulose 7-phosphate + D-Glyceraldehyde 3-phosphate <=> D-Ribose 5-phosphate + D-Xylulose 5-phosphate (R01641, EC 2.2.1.1). Catalysed by transketolase: 119174528.
7) Sedoheptulose 7-phosphate + D-Glyceraldehyde 3-phosphate <=> D-Erythrose 4-phosphate + D-Fructose 6-phosphate (R08575, EC 2.2.1.2). Catalysed by transaldolase: Taldo (119164582).
8) D-Erythrose 4-phosphate + D-Xylulose 5-phosphate <=> D-Fructose 6-phosphate + D-Glyceraldehyde 3-phosphate. D-Fructose 6-phosphate + D-Glyceraldehyde 3-phosphate <=> D-Erythrose 4-phosphate + D-Xylulose 5-phosphate (R01067, EC 2.2.1.1). Catalysed by transketolase: 119174528.
9) D-Fructose 6-phosphate <=> alpha-D-Glucose 6-phosphate. alpha-D-Glucose 6-phosphate <=> D-Fructose 6-phosphate (R13199, EC 5.3.1.9). Catalysed by glucose-6-phosphate isomerase: Pgi (119176347).
10) alpha-D-Glucose 6-phosphate <=> beta-D-Glucose 6-phosphate (R02739, EC 5.3.1.9). Catalysed by glucose-6-phosphate isomerase: Pgi.

Further reactions:
- D-Fructose 6-phosphate => D-Fructose 1,6-bisphosphate. ATP + D-Fructose 6-phosphate <=> ADP + D-Fructose 1,6-bisphosphate (R00756, EC 2.7.1.11). Catalysed by 6-phosphofructokinase 1: Pfk (119169688).
- D-Fructose 1,6-bisphosphate <=> D-Glyceraldehyde 3-phosphate. D-Fructose 1,6-bisphosphate <=> Glycerone phosphate + D-Glyceraldehyde 3-phosphate (R01068, EC 4.1.2.13). Catalysed by fructose-bisphosphate aldolase, class I: Ald1 (119176078).
- D-Ribose 5-phosphate <=> 5-Phospho-alpha-D-ribose 1-diphosphate. ATP + D-Ribose 5-phosphate <=> AMP + 5-Phospho-alpha-D-ribose 1-diphosphate (R01049, EC 2.7.6.1). Catalysed by ribose-phosphate pyrophosphokinase: Prps (119178058).
- alpha-D-Glucose 6-phosphate <=> beta-D-Fructose 6-phosphate (R02740, EC 5.3.1.9). Catalysed by glucose-6-phosphate isomerase: Pgi.
- D-Glycerate => 2-Phospho-D-glycerate. D-Glycerate + ATP <=> 2-Phospho-D-glycerate + ADP (R08572, EC 2.7.1.165). Catalysed by glycerate 2-kinase: 119173510.
- D-Glucono-1,5-lactone => D-Gluconic acid. D-Glucono-1,5-lactone + H2O <=> D-Gluconic acid (R01519, EC 3.1.1.17). Catalysed by gluconolactonase: 119163167, 119163170, 119163171, 119163473, 119164860, 119165563.
- D-Ribose <=> D-Ribose 5-phosphate. ATP + D-Ribose <=> ADP + D-Ribose 5-phosphate (R01051, EC 2.7.1.15). Catalysed by ribokinase: 119164126.
- alpha-D-Ribose 1-phosphate <=> D-Ribose 5-phosphate (R01057, EC 5.4.2.2, 5.4.2.7). Catalysed by phosphoglucomutase: 119181323; phosphoglucomutase / phosphopentomutase: 119169973, Pgm2a (119169974).
- Sedoheptulose => Sedoheptulose 7-phosphate. ATP + Sedoheptulose <=> ADP + Sedoheptulose 7-phosphate (R01844, EC 2.7.1.14). Catalysed by sedoheptulokinase: 119167552.
- 2-Deoxy-D-ribose 1-phosphate <=> 2-Deoxy-D-ribose 5-phosphate (R02749, EC 5.4.2.7). Catalysed by phosphoglucomutase / phosphopentomutase: 119169973, Pgm2a.
- 2-Deoxy-D-ribose 5-phosphate <=> D-Glyceraldehyde 3-phosphate. 2-Deoxy-D-ribose 5-phosphate <=> D-Glyceraldehyde 3-phosphate + Acetaldehyde (R01066, EC 4.1.2.4). Catalysed by deoxyribose-phosphate aldolase: Dera (119164321).
- Deoxyribose <=> 2-Deoxy-D-ribose 5-phosphate. 2-Deoxy-D-ribose 5-phosphate + ADP <=> Deoxyribose + ATP (R02750, EC 2.7.1.15). Catalysed by ribokinase: 119164126.

Compounds on the reference map, across all species:
Pyruvate; D-Glucose; D-Fructose 6-phosphate; D-Ribose 5-phosphate; D-Glyceraldehyde 3-phosphate; 5-Phospho-alpha-D-ribose 1-diphosphate; D-Ribose; 3-Phospho-D-glycerate; D-Glucono-1,5-lactone; D-Ribulose 5-phosphate; 2-Dehydro-3-deoxy-D-gluconate; beta-D-Glucose; D-Xylulose 5-phosphate; D-Gluconic acid; D-Glycerate; D-Erythrose 4-phosphate; 6-Phospho-D-gluconate; D-Fructose 1,6-bisphosphate; D-Glyceraldehyde; alpha-D-Ribose 1-phosphate; 2-Phospho-D-glycerate; alpha-D-Glucose 6-phosphate; 2-Deoxy-D-ribose 1-phosphate; 2-Deoxy-D-ribose 5-phosphate; D-Ribose 1,5-bisphosphate; beta-D-Glucose 6-phosphate; D-Ribulose 1,5-bisphosphate; 6-Phospho-2-dehydro-D-gluconate; D-Glucono-1,5-lactone 6-phosphate; Deoxyribose; Sedoheptulose; 2-Amino-2-deoxy-D-gluconate; 2-Dehydro-3-deoxy-6-phospho-D-gluconate; Sedoheptulose 7-phosphate; D-arabino-Hex-3-ulose 6-phosphate; 2-Keto-D-gluconic acid; D-Glucosaminate-6-phosphate

Name of this pathway: Pentose phosphate pathway - Rhipicephalus microplus (southern cattle tick)
KEGG pathway rmp00030
Class: Metabolism > Carbohydrate metabolism

The pentose phosphate pathway is a process of glucose turnover that produces NADPH as reducing equivalents and pentoses as essential parts of nucleotides. There are two different phases in the pathway. One is irreversible oxidative phase in which glucose-6P is converted to ribulose-5P by oxidative decarboxylation, and NADPH is generated. The other is reversible non-oxidative phase in which phosphorylated sugars are interconverted to generate xylulose-5P, ribulose-5P, and ribose-5P. Phosphoribosyl pyrophosphate (PRPP) formed from ribose-5P is an activated compound used in the biosynthesis of histidine and purine/pyrimidine nucleotides. This pathway map also shows the Entner-Doudoroff pathway where 6-P-gluconate is dehydrated and then cleaved into pyruvate and glyceraldehyde-3P.

Modules complete in this genome:
- Pentose phosphate pathway (Pentose phosphate cycle) (M00004)
- PRPP biosynthesis, ribose-5P => PRPP (M00005)
- Pentose phosphate pathway, oxidative phase, glucose-6P => ribulose-5P (M00006)
- Pentose phosphate pathway, non-oxidative phase, fructose-6P => ribose-5P (M00007)

Related pathways:
- Glycolysis / Gluconeogenesis; Pentose and glucuronate interconversions; Galactose metabolism; Purine metabolism; Pyrimidine metabolism; Histidine metabolism; Glyoxylate and dicarboxylate metabolism; Vitamin B6 metabolism
